Photosynthesis > photophosphorylation > chlororespiration > NADH dehydrogenase-like (NDH) complex > lumen subcomplex L > component PnsL1
Schrenkiella parvula, MapMan bin assignment (PLAZA 5.0)

Identifier: 1.1.8.1.4.1
Parent bin: Photosynthesis > photophosphorylation > chlororespiration > NADH dehydrogenase-like (NDH) complex > lumen subcomplex L

Genes assigned to this bin (1):
- Sp4g21770
